Organism: Belliella buryatensis. Proteins placed by automatic annotation (unreviewed entries).

Sub-pathway: AMP from IMP
Step 1 of 2: adenylosuccinate synthase (EC 6.3.4.4). Genes: purA (SAMN06295967_1082, A0A239DRD8)
  IMP + L-aspartate + GTP = N(6)-(1,2-dicarboxyethyl)-AMP + GDP + phosphate + 2 H(+) [RHEA:15753]
Step 2 of 2: adenylosuccinate lyase (EC 4.3.2.2). Genes: SAMN06295967_101395 (A0A239AVY0)
  N(6)-(1,2-dicarboxyethyl)-AMP = fumarate + AMP [RHEA:16853]
  (2S)-2-[5-amino-1-(5-phospho-beta-D-ribosyl)imidazole-4-carboxamido]succinate = 5-amino-1-(5-phospho-beta-D-ribosyl)imidazole-4-carboxamide + fumarate [RHEA:23920]

Pathway: AMP biosynthesis via de novo pathway (purine metabolism) in Belliella buryatensis.
